# Tryptophan metabolism - Lentilactobacillus terminaliae
KEGG pathway ltm00380
Organism: Lentilactobacillus terminaliae (Prokaryotes > Bacteria > Bacilli > Lentilactobacillus)
The steps and any description are KEGG's general ones. This genome's genes are matched to them by orthology.
Only part of this genome's gene assignments is listed here.
Class: Metabolism > Amino acid metabolism

## Reactions
  2-Oxoadipate => Glutaryl-CoA. 2-Oxoadipate + CoA + NAD+ <=> Glutaryl-CoA + CO2 + NADH + H+ (R01933, EC 1.2.1.-). Catalysed by dihydrolipoyl dehydrogenase: lpdA (O0236_007840).
